AGORA2 Prevotella aurantiaca JCM 15754: Vitamin B2 metabolism
Organism: Prevotella aurantiaca JCM 15754
11 reactions and 9 genes.
Reactions are grouped by the subsystem they have in other AGORA2 strains.

1. 3,4-Dihydroxy-2-butanone-4-phosphate synthase, EC 4.1.99.12
   D-ribulose 5-phosphate(2-) → 3,4-dihydroxy-2-butanone 4-phosphate + Formate + H+  (cytoplasm)
   Genes: JCM15754_RS02440 and JCM15754_RS02440
   MetaNetX MNXR26412

2. riboflavin synthase, EC 2.5.1.9
   4-(1-D-Ribitylamino)-5-aminouracil + 3,4-dihydroxy-2-butanone 4-phosphate → 6,7-Dimethyl-8-(1-D-ribityl)lumazine + 2 H2O + phosphate  (cytoplasm)
   Genes: JCM15754_RS07470
   MetaNetX MNXR82301

3. riboflavin synthase, EC 2.5.1.9
   2 6,7-Dimethyl-8-(1-D-ribityl)lumazine → 4-(1-D-Ribitylamino)-5-aminouracil + Riboflavin  (cytoplasm)
   Genes: JCM15754_RS12235
   MetaNetX MNXR84099

4. Riboflavin Kinase, EC 2.7.1.26
   ATP + Riboflavin → ADP + FMN + H+  (cytoplasm)
   Genes: JCM15754_RS01385 and JCM15754_RS01385
   KEGG R00549; MetaNetX MNXR103429

5. FMN Adenylyltransferase, EC 2.7.7.2
   ATP + FMN + H+ → FAD + Diphosphate  (cytoplasm)
   Genes: JCM15754_RS01385 and JCM15754_RS01385
   Rhea 17240; KEGG R00161; MetaNetX MNXR95501

6. Ferroxidase, EC 1.16.3.1
   4 Fe2+ + 4 H+ + O2 → 4 Fe3+ + 2 H2O  (cytoplasm)
   Genes: JCM15754_RS08040
   MetaNetX MNXR2250

7. GTP cyclohydrolase II, EC 3.5.4.25
   GTP + 3 H2O → 2,5-Diamino-6-hydroxy-4-(5-phosphoribosylamino)-pyrimidine + Formate + 2 H+ + Diphosphate  (cytoplasm)
   Genes: JCM15754_RS02440
   MetaNetX MNXR2835

8. diaminohydroxyphosphoribosylaminopyrimidine deaminase, EC 3.5.4.26
   2,5-Diamino-6-hydroxy-4-(5-phosphoribosylamino)-pyrimidine + H2O + H+ → 5-Amino-6-(5-phosphoribosylamino)uracil + Ammonium  (cytoplasm)
   Genes: JCM15754_RS04475 and JCM15754_RS04475
   MetaNetX MNXR82287

9. 5-amino-6-(5-phosphoribosylamino)uracil reductase, EC 1.1.1.193
   5-Amino-6-(5-phosphoribosylamino)uracil + H+ + NADPH → 5-Amino-6-(5-phosphoribitylamino)uracil + NADP+  (cytoplasm)
   Genes: JCM15754_RS04475
   MetaNetX MNXR745

10. GTP diphosphokinase, EC 2.7.6.5
   ATP + GTP → AMP + Guanosine 3-diphosphate 5-triphosphate + H+  (cytoplasm)
   Genes: JCM15754_RS07400
   MetaNetX MNXR69192

11. 5-Nucleotidase (dTMP), EC 3.1.3.35, 3.1.3.5, 3.1.3.89
   H2O + NMN → phosphate + N-Ribosylnicotinamide  (cytoplasm)
   Genes: JCM15754_RS06265 or JCM15754_RS05120
   MetaNetX MNXR15016

Genes: JCM15754_RS04475, JCM15754_RS02440, JCM15754_RS08040, JCM15754_RS01385, JCM15754_RS07400, JCM15754_RS06265, JCM15754_RS05120, JCM15754_RS07470, JCM15754_RS12235